Organism: Cochleicola gelatinilyticus. Proteins placed by automatic annotation (unreviewed entries).

Sub-pathway: pyridoxine 5'-phosphate from D-erythrose 4-phosphate
Step 3 of 5: phosphoserine transaminase (EC 2.6.1.52). Genes: serC (ULVI_11605, A0A167H1Q7)
  O-phospho-L-serine + 2-oxoglutarate = 3-phosphooxypyruvate + L-glutamate [RHEA:14329]
  4-(phosphooxy)-L-threonine + 2-oxoglutarate = (R)-3-hydroxy-2-oxo-4-phosphooxybutanoate + L-glutamate [RHEA:16573]
Step 5 of 5: pyridoxine 5'-phosphate synthase (EC 2.6.99.2). Genes: pdxJ (ULVI_00640, A0A167KCF9)
  3-amino-2-oxopropyl phosphate + 1-deoxy-D-xylulose 5-phosphate = pyridoxine 5'-phosphate + phosphate + 2 H2O + H(+) [RHEA:15265]

Pathway: pyridoxine 5'-phosphate biosynthesis (cofactor biosynthesis) in Cochleicola gelatinilyticus.
